Pathway: Peroxisome - Flavobacterium bizetiae
KEGG pathway fbi04146
Organism: Flavobacterium bizetiae (Prokaryotes > Bacteria > Bacteroidota > Flavobacterium)
Genes are placed on KEGG's reference pathway by orthology. The organism may not use every step.
Class: Cellular Processes > Transport and catabolism

Genes:
  L0669_14370: acyl-CoA dehydrogenase family protein [K00232; EC 1.3.3.6]
  L0669_21520: AMP-dependent synthetase/ligase [K01897; EC 6.2.1.3]
  L0669_07140: mevalonate kinase [K00869; EC 2.7.1.36]
  L0669_11185: NADP-dependent isocitrate dehydrogenase [K00031; EC 1.1.1.42]
  L0669_11355: hydroxymethylglutaryl-CoA lyase [K01640; EC 4.1.3.4]
  L0669_11840: catalase [K03781; EC 1.11.1.6]
  L0669_18490: catalase [K03781; EC 1.11.1.6]
  L0669_21685: superoxide dismutase family protein [K04565; EC 1.15.1.1]
  L0669_05820: superoxide dismutase [K04564; EC 1.15.1.1]
